UDP-N-acetyl-alpha-D-glucosamine biosynthesis in Candidatus Brevifilum fermentans

Class: Nucleotide-sugar biosynthesis. Proteins placed by automatic annotation (unreviewed entries).

Sub-pathway: UDP-N-acetyl-alpha-D-glucosamine from N-acetyl-alpha-D-glucosamine 1-phosphate
Step 1 of 1: UDP-N-acetylglucosamine diphosphorylase (EC 2.7.7.23); glucosamine-1-phosphate N-acetyltransferase (EC 2.3.1.157). Genes: glmU (CFX1CAM_0040, A0A1Y6K0L8)
  N-acetyl-alpha-D-glucosamine 1-phosphate + UTP + H(+) = UDP-N-acetyl-alpha-D-glucosamine + diphosphate [RHEA:13509]
  alpha-D-glucosamine 1-phosphate + acetyl-CoA = N-acetyl-alpha-D-glucosamine 1-phosphate + CoA + H(+) [RHEA:13725]
